# Cytokine-cytokine receptor interaction - Zonotrichia leucophrys gambelii (white-crowned sparrow)
KEGG pathway zle04060
Organism: Zonotrichia leucophrys gambelii (white-crowned sparrow) (Eukaryotes > Animals > Birds > Passeriformes)
The steps and any description are KEGG's general ones. This genome's genes are matched to them by orthology.
Only part of this genome's gene assignments is listed here.
Class: Environmental Information Processing > Signaling molecules and interaction

[Interactions and regulation (reference wiring, genes placed by orthology)]
  IL6 activates the complex of IL6ST + IL6R.
  135460180 [IFNA] activates the complex of IFNAR2 + IFNAR1.
  135455661 [CCL1] activates 135443124 [CCR8] and ACKR4.
  135459650 [CCL21] activates ACKR4 and CCR7.
  135443347 [IL7] activates the complex of IL7R + IL2RG.
  IL12A/IL12B/135446423 [IL12B] activates the complex of IL12RB2 + IL12RB1.
  IL23A activates IL12RB1.
  135459301 [IFNB]/135459544 [IFNB]/135459800 [IFNB] activates the complex of IFNAR2 + IFNAR1.
  IFNG activates the complex of IFNGR2 + IFNGR1.
  FASLG activates FAS.
  TGFB1 is linked to the complex of TGFBR1 + TGFBR2/135450576 [TGFBR2] (relation type not given).
  TGFB2 is linked to the complex of TGFBR1 + TGFBR2/135450576 [TGFBR2] (relation type not given).
  TGFB3 is linked to the complex of TGFBR1 + TGFBR2/135450576 [TGFBR2] and the complex of ACVRL1 + TGFBR2/135450576 [TGFBR2] (relation type not given).
  GDF15 is linked to TGFBR2/135450576 [TGFBR2] (relation type not given).
  135449603 [BMP2] activates the complex of BMPR1A + ACVR2A, the complex of BMPR1A + ACVR2B, the complex of BMPR1A + BMPR2, the complex of ACVR2A + BMPR1B, the complex of BMPR1B + ACVR2B and the complex of BMPR2 + BMPR1B.
  BMP4 activates the complex of BMPR1A + ACVR2A, the complex of BMPR1A + ACVR2B, the complex of BMPR1A + BMPR2, the complex of ACVR2A + BMPR1B, the complex of BMPR1B + ACVR2B and the complex of BMPR2 + BMPR1B.
  GDF5 activates the complex of BMPR1A + ACVR2A, the complex of BMPR1A + ACVR2B, the complex of BMPR1A + BMPR2, the complex of ACVR2A + BMPR1B, the complex of BMPR1B + ACVR2B and the complex of BMPR2 + BMPR1B.
  GDF6 activates the complex of BMPR1A + ACVR2A, the complex of BMPR1A + ACVR2B, the complex of BMPR1A + BMPR2, the complex of ACVR2A + BMPR1B, the complex of BMPR1B + ACVR2B and the complex of BMPR2 + BMPR1B.
  135452777 [CCL17] activates CCR4.
  IL15 activates the complex of IL2RG + IL2RB.
  IL21 activates the complex of IL21R + IL2RG.
  EBI3 activates IL6ST.
  IL1B activates the complex of IL1RAP + IL1R1 and 135446547 [IL1R2].
  TNFSF15 activates TNFRSF25.
  TNFSF10 activates TNFRSF10B.
  GDF2 is linked to the complex of ACVRL1 + ACVR2A and the complex of ACVRL1 + BMPR2 (relation type not given).
  INHA is linked to ACVR2A and ACVR2B (relation type not given).
  BMP3 is linked to ACVR2B (relation type not given).
  GDF7 activates the complex of BMPR1A + ACVR2A, the complex of BMPR1A + ACVR2B, the complex of BMPR1A + BMPR2, the complex of ACVR2A + BMPR1B, the complex of BMPR1B + ACVR2B and the complex of BMPR2 + BMPR1B.
  BMP15 activates the complex of BMPR2 + BMPR1B.
  CXCL12 activates CXCR4 and ACKR3.
  CLCF1 activates the complex of CNTFR + 135459460 [LIFR] + IL6ST.
  CNTF activates the complex of CNTFR + 135459460 [LIFR] + IL6ST.
  LIF activates the complex of 135459460 [LIFR] + IL6ST.
  IL18 activates the complex of IL18RAP + IL18R1.
  EDA activates EDAR.
  EDA activates EDA2R.
  NGF activates NGFR.
  GDF10 is linked to the complex of ACVR1B + ACVR2A (relation type not given).
  GDF11 is linked to the complex of TGFBR1 + ACVR2A, the complex of TGFBR1 + ACVR2B, the complex of ACVR1B + ACVR2A and the complex of ACVR1B + ACVR2B (relation type not given).
  135445166 [IL17A] activates the complex of IL17RA + IL17RC.
  TNFSF11 activates TNFRSF11B and TNFRSF11A.
  INHBA is linked to the complex of ACVR1B + ACVR2A and the complex of ACVR1B + ACVR2B (relation type not given).
  INHBB is linked to the complex of ACVR1B + ACVR2A, the complex of ACVR1B + ACVR2B, the complex of ACVR1C + ACVR2A and the complex of ACVR1C + ACVR2B (relation type not given).
  GDF1 is linked to the complex of ACVR1B + ACVR2A, the complex of ACVR1B + ACVR2B, the complex of ACVR1C + ACVR2A and the complex of ACVR1C + ACVR2B (relation type not given).
  NODAL is linked to the complex of ACVR1B + ACVR2A, the complex of ACVR1B + ACVR2B, the complex of ACVR1C + ACVR2A and the complex of ACVR1C + ACVR2B (relation type not given).
  MSTN activates the complex of TGFBR1 + ACVR2B and the complex of ACVR1B + ACVR2B.
  BMP5 activates the complex of ACVR2A + ACVR1, the complex of ACVR1 + ACVR2B, the complex of BMPR2 + ACVR1, the complex of BMPR1A + ACVR2A, the complex of BMPR1A + ACVR2B, the complex of BMPR1A + BMPR2, the complex of BMPR1B + ACVR2A, the complex of BMPR1B + ACVR2B and the complex of BMPR2 + BMPR1B.
  BMP6 activates the complex of ACVR2A + ACVR1, the complex of ACVR1 + ACVR2B, the complex of BMPR2 + ACVR1, the complex of BMPR1A + ACVR2A, the complex of BMPR1A + ACVR2B, the complex of BMPR1A + BMPR2, the complex of BMPR1B + ACVR2A, the complex of BMPR1B + ACVR2B and the complex of BMPR2 + BMPR1B.
  BMP7 activates the complex of ACVR2A + ACVR1, the complex of ACVR1 + ACVR2B, the complex of BMPR2 + ACVR1, the complex of BMPR1A + ACVR2A, the complex of BMPR1A + ACVR2B, the complex of BMPR1A + BMPR2, the complex of BMPR1B + ACVR2A, the complex of BMPR1B + ACVR2B and the complex of BMPR2 + BMPR1B.
  135457328 [BMP8] activates the complex of ACVR2A + ACVR1, the complex of ACVR1 + ACVR2B, the complex of BMPR2 + ACVR1, the complex of BMPR1A + ACVR2A, the complex of BMPR1A + ACVR2B, the complex of BMPR1A + BMPR2, the complex of BMPR1B + ACVR2A, the complex of BMPR1B + ACVR2B and the complex of BMPR2 + BMPR1B.
  IL10 activates the complex of IL10RB + IL10RA.
  135445091 [IL17F] activates the complex of IL17RA + IL17RC.
  IL17C activates IL17RE.
  CD40LG activates CD40.
  TNFSF4 activates TNFRSF4.
  GDF9 is linked to the complex of ACVR1B + BMPR2 (relation type not given).
  CCL20 activates CCR6.
  135452850 [CX3CL1] activates CX3CR1.
  135458492 [GH] activates GHR.
  PRL/135456897 [PRL] activates PRLR.
  THPO activates MPL.
  135458177 [IL20] activates the complex of IL20RA + IL20RB and the complex of IL22RA1 + IL20RB.
  IL22 activates the complex of IL10RB + IL22RA1.
  IL26 activates the complex of IL20RA + IL10RB.
  IL16 activates CD4.
  TNFSF13B activates TNFRSF17, TNFRSF13B and TNFRSF13C.
  AMH is linked to the complex of ACVR1 + AMHR2 and the complex of BMPR1A + AMHR2 (relation type not given).
  CSF3 activates CSF3R.
  LEP activates LEPR.
  135450348 [IFNL2_3] activates the complex of IL10RB + IFNLR1.
  IL34 activates CSF1R.
  CSF1 activates CSF1R.

[Genes]
  NGF (135458109): nerve growth factor, beta [K02582]
  NGFR (135458654): tumor necrosis factor receptor superfamily member 16 [K02583]
  TNFRSF1A (135452564): tumor necrosis factor receptor superfamily member 1A [K03158]
  CD40 (135456430): tumor necrosis factor receptor superfamily member 5 [K03160]
  CD40LG (135447780): tumor necrosis factor ligand superfamily member 5 [K03161]
  CCR4 (135443127): C-C chemokine receptor type 4 [K04179]
  135443122: C-C chemokine receptor type 5-like [K04180]
  135443123: C-C chemokine receptor type 5-like [K04180]
  CCR6 (135444938): C-C chemokine receptor type 6 [K04181]
  CCR7 (135458604): C-C chemokine receptor type 7 [K04182]
  135443124: C-C chemokine receptor type 8-like [K04183]
  CCR9 (135443126): C-C chemokine receptor type 9 [K04184]
  CCR10 (135458589): C-C chemokine receptor type 10 [K04185]
  ACKR4 (135443916): atypical chemokine receptor 4 [K04186]
  CXCR4 (135450238): C-X-C chemokine receptor type 4 [K04189]
  CXCR5 (135457525): C-X-C chemokine receptor type 5 [K04190]
  CX3CR1 (135443128): CX3C chemokine receptor 1 [K04192]
  XCR1 (135443125): XC chemokine receptor 1 [K04193]
  ACKR3 (135450175): C-X-C chemokine receptor type 7 (atypical chemokine receptor 3) [K04304]
  IL1R1 (135446540): interleukin 1 receptor type I [K04386]
  135446547: interleukin 1 receptor type II [K04387]
  TGFBR2 (135443880): TGF-beta receptor type-2 [K04388; EC 2.7.11.30]
  135450576: TGF-beta receptor type-2 [K04388; EC 2.7.11.30]
  FASLG (135451174): tumor necrosis factor ligand superfamily member 6 [K04389]
  FAS (135449787): tumor necrosis factor receptor superfamily member 6 [K04390]
  IL1B (135456829): interleukin 1 beta [K04519]
  BMP4 (135448438): bone morphogenetic protein 4 [K04662]
  BMP5 (135446341): bone morphogenetic protein 5 [K04663]
  GDF5 (135456125): growth differentiation factor 5 [K04664]
  AMH (135458735): anti-mullerian hormone [K04665]
  NODAL (135456914): nodal [K04666]
  INHBA (135443159): inhibin beta A chain [K04667]
  ACVR2A (135450460): activin receptor type-2A [K04670; EC 2.7.11.30]
  BMPR2 (135450038): bone morphogenetic protein receptor type-2 [K04671; EC 2.7.11.30]
  AMHR2 (135459073): anti-mullerian hormone receptor type-2 [K04672; EC 2.7.11.30]
  BMPR1A (135449404): bone morphogenetic protein receptor type-1A [K04673; EC 2.7.11.30]
  TGFBR1 (135444034): TGF-beta receptor type-1 [K04674; EC 2.7.11.30]
  ACVR1 (135450301): activin receptor type-1 [K04675; EC 2.7.11.30]
  IFNG (135456948): interferon gamma [K04687]
  TNFSF10 (135451551): tumor necrosis factor ligand superfamily member 10 [K04721]
  TNFRSF10B (135456843): tumor necrosis factor receptor superfamily member 10A/B [K04722]
  IL1RAP (135451689): interleukin 1 receptor accessory protein [K04723]
  CSF2RB (135442557): cytokine receptor common subunit beta [K04738]
  135450216: C-X-C chemokine receptor type 2 [K05050]
  IL6R (135457665): interleukin 6 receptor [K05055]
  IL11RA (135459538): interleukin 11 receptor alpha [K05056]
  135459660: oncostatin M receptor [K05057]
  135459460: leukemia inhibitory factor receptor [K05058]
  CNTFR (135459701): ciliary neurotrophic factor receptor [K05059]
  IL6ST (135459403): interleukin 6 signal transducer [K05060]
  CSF3R (135457157): granulocyte colony-stimulating factor receptor [K05061]
  LEPR (135451166): leptin receptor [K05062]
  IL12RB1 (135458715): interleukin 12 receptor beta-1 [K05063]
  IL12RB2 (135451197): interleukin 12 receptor beta-2 [K05064]
  135447000: granulocyte-macrophage colony-stimulating factor receptor subunit alpha-like [K05066]
  IL5RA (135453243): interleukin 5 receptor alpha [K05067]
  135442819: interleukin 2 receptor alpha [K05068]
  IL2RB (135457558): interleukin 2 receptor beta [K05069]
  IL2RG (135447939): interleukin 2 receptor gamma [K05070]
  IL4R (135454390): interleukin 4 receptor [K05071]
  IL7R (135459788): interleukin 7 receptor [K05072]
  135454392: interleukin 9 receptor [K05073]
  IL21R (135454391): interleukin 21 receptor [K05075]
  IL13RA1 (135447587): interleukin 13 receptor alpha-1 [K05076]
  IL13RA2 (135447718): interleukin 13 receptor alpha-2 [K05077]
  CRLF2 (135449107): thymic stromal-derived lymphopoietin receptor [K05078]
  GHR (135459755): growth hormone receptor [K05080]
  PRLR (135459510): prolactin receptor [K05081]
  MPL (135450878): thrombopoietin receptor [K05082]
  CSF1R (135453503): macrophage colony-stimulating factor 1 receptor [K05090; EC 2.7.10.1]
  IFNAR1 (135443822): interferon receptor 1 [K05130]
  IFNAR2 (135443845): interferon receptor 2 [K05131]
  IFNGR1 (135445607): interferon gamma receptor 1 [K05132]
  IFNGR2 (135443798): interferon gamma receptor 2 [K05133]
  IL10RA (135457495): interleukin 10 receptor alpha [K05134]
  IL10RB (135443833): interleukin 10 receptor beta [K05135]
  IL20RA (135444893): interleukin 20 receptor alpha [K05136]
  IL20RB (135454180): interleukin 20 receptor beta [K05137]
  IL22RA1 (135457229): interleukin 22 receptor alpha 1 [K05138]
  IFNLR1 (135457298): interferon lambda receptor 1 [K05140]
  TNFRSF1B (135456597): tumor necrosis factor receptor superfamily member 1B [K05141]
  TNFRSF4 (135456665): tumor necrosis factor receptor superfamily member 4 [K05142]
  TNFRSF8 (135456645): tumor necrosis factor receptor superfamily member 8 [K05145]
  TNFRSF9 (135456616): tumor necrosis factor receptor superfamily member 9 [K05146]
  TNFRSF11A (135444172): tumor necrosis factor receptor superfamily member 11A [K05147]
  TNFRSF11B (135444631): tumor necrosis factor receptor superfamily member 11B [K05148]
  TNFRSF13B (135454199): tumor necrosis factor receptor superfamily member 13B [K05150]
  TNFRSF13C (135457413): tumor necrosis factor receptor superfamily member 13C [K05151]
  TNFRSF17 (135454030): tumor necrosis factor receptor superfamily member 17 [K05153]
  TNFRSF18 (135456788): tumor necrosis factor receptor superfamily member 18 [K05154]
  TNFRSF19 (135449867): tumor necrosis factor receptor superfamily member 19 [K05155]
  RELT (135455398): tumor necrosis factor receptor superfamily member 19-like [K05156]
  TNFRSF21 (135445410): tumor necrosis factor receptor superfamily member 21 [K05157]
  TNFRSF25 (135456689): tumor necrosis factor receptor superfamily member 25 [K05160]
  EDAR (135447238): tumor necrosis factor receptor superfamily member EDAR [K05162]
  EDA2R (135447624): tumor necrosis factor receptor superfamily member 27 [K05163]
  IL17RA (135459638): interleukin 17 receptor A [K05164]
  IL17RC (135453297): interleukin 17 receptor C [K05166]
  IL17RE (135453298): interleukin 17 receptor E [K05168]
  IL33R (135448107): interleukin 1 receptor-like 1 [K05171]
  135448171: interleukin 1 receptor-like 2 [K05172]
  IL18R1 (135448060): interleukin 18 receptor 1 [K05173]
  IL18RAP (135459210): interleukin 18 receptor accessory protein [K05174]
  IL6 (135442901): interleukin 6 [K05405]
  IL12A (135451810): interleukin 12A [K05406]
  135460180: interferon alpha [K05414]
  135459301: interferon-like [K05415]
  135459544: interferon-like [K05415]
  135459800: interferon-like [K05415]
  LIF (135454675): leukemia inhibitory factor [K05419]
  CNTF (135448299): ciliary neurotrophic factor [K05420]
  CLCF1 (135448414): cardiotrophin-like cytokine factor 1 [K05421]
  CSF3 (135458673): granulocyte colony-stimulating factor [K05423]
  LEP (135442873): leptin [K05424]
  135446423: interleukin 12B [K05425]
  IL12B (135453730): interleukin 12B [K05425]
  IL23A (135459052): interleukin 23 subunit alpha [K05426]
  135443347: interleukin 7 [K05431]
  IL15 (135446862): interleukin 15 [K05433]
  IL21 (135447376): interleukin 21 [K05434]
  EPO (135460786): erythropoietin [K05437]
  135458492: somatotropin [K05438]
  PRL (135443177): prolactin [K05439]
  135456897: prolactin [K05439]
  IL10 (135457967): interleukin 10 [K05443]
  IL22 (135456964): interleukin 22 [K05445]
  IL26 (135456956): interleukin 26 [K05446]
  CSF1 (135458185): macrophage colony-stimulating factor 1 [K05453]
  TNFSF4 (135451171): tumor necrosis factor ligand superfamily member 4 [K05469]
  TNFSF11 (135453283): tumor necrosis factor ligand superfamily member 11 [K05473]
  TNFSF13B (135449623): tumor necrosis factor ligand superfamily member 13B [K05476]
  TNFSF15 (135455078): tumor necrosis factor ligand superfamily member 15 [K05478]
  EDA (135447633): ectodysplasin-A [K05480]
  IL18 (135457466): interleukin 18 [K05482]
  135445166: interleukin 17A [K05489]
  IL17B (135453804): interleukin 17B [K05490]
  IL17C (135452970): interleukin 17C [K05491]
  IL17D (135450025): interleukin 17D [K05492]
  135445091: interleukin 17F [K05494]
  GDF1 (135458899): growth differentiation factor 1 [K05495]
  BMP3 (135446944): bone morphogenetic protein 3 [K05496]
  MSTN (135450032): growth differentiation factor 8 [K05497]
  BMP15 (135447813): bone morphogenetic protein 15 [K05498]
  INHA (135450559): inhibin, alpha [K05500]
  GDF2 (135449901): growth differentiation factor 2 [K05503]
  GDF15 (135458793): growth differentiation factor 15 [K05504]
  135452850: C-X3-C motif chemokine 1 [K05508]
  135455661: C-C motif chemokine 1 [K05514]
  CD4 (135442737): T-cell surface glycoprotein CD4 [K06454]
  THPO (135451543): thrombopoietin [K06854]
  CXCL12 (135449417): C-X-C motif chemokine 12 [K10031]
  CXCL14 (135453771): C-X-C motif chemokine 14 [K10033]
  TGFB1 (135441732): transforming growth factor beta-1 [K13375]
  TGFB2 (135445923): transforming growth factor beta-2 [K13376]
  TGFB3 (135448616): transforming growth factor beta-3 [K13377]
  ACVR1B (135459092): activin receptor type-1B [K13567; EC 2.7.11.30]
  ACVR1C (135450090): activin receptor type-1C [K13568; EC 2.7.11.30]
  BMPR1B (135446779): bone morphogenetic protein receptor type-1B [K13578; EC 2.7.11.30]
  ACVRL1 (135459185): activin receptor-like kinase 1 [K13594; EC 2.7.11.30]
  ACVR2B (135443560): activin receptor type-2B [K13596; EC 2.7.11.30]
  CCL20 (135451877): C-C motif chemokine 20 [K14625]
  135459650: C-C motif chemokine 21 [K16062]
  BMP6 (135444113): bone morphogenetic protein 6 [K16620]
  BMP7 (135456300): bone morphogenetic protein 7 [K16621]
  135457328: bone morphogenetic protein 8 [K16622]
  GDF6 (135443362): growth differentiation factor 6 [K20012]
  GDF7 (135444806): growth differentiation factor 7 [K20013]
  135452777: C-C motif chemokine 17 [K21083]
  135452776: C-C motif chemokine 14 [K21092]
  135449603: bone morphogenetic protein 7-like [K21283]
  IL16 (135452356): interleukin 16 [K22628]
  IL31RA (135459584): interleukin 31 receptor subunit alpha [K22630]
  IL34 (135452713): interleukin 34 [K22633]
  135458177: interleukin 20 [K22667]
  135450348: interferon lambda 2/3 [K22669]
  GDF9 (135453631): growth differentiation factor 9 [K22673]
  GDF10 (135449726): growth differentiation factor 10 [K22674]
  GDF11 (135459116): growth differentiation factor 11 [K22679]
  INHBB (135450404): inhibin beta B chain [K22687]
  135459045: inhibin beta C chain [K22688]
  135459046: inhibin beta E chain [K22689]
  EBI3 (135458721): interleukin 27 subunit beta [K24476]
  RELL1 (135446472): RELT-like protein [K26541]
  RELL2 (135453603): RELT-like protein [K26541]
